AGORA2 Rothia mucilaginosa M508: Fatty acid oxidation
Organism: Rothia mucilaginosa M508
5 reactions and 7 genes.

- Acetyl-CoA + Butanoyl-CoA ⇌ 3-Oxohexanoyl-CoA + CoA in the cytosol. acetyl-CoA C-acyltransferase (butanoyl-CoA) (r) (EC 2.3.1.16), encoded by WP_052298989.1.
- H2O + O-Acylcarnitine ⇌ R total + L-Carnitine + H+ in the cytosol. O-Acylcarnitine acylhydrolase, encoded by WP_005506119.1.
- acyl carrier protein + Acetyl-CoA ⇌ Acetyl-ACP + CoA in the cytosol. Acetyl Coenzyme A Acp Transacylase (EC 2.3.1.38), encoded by HMPREF0737_RS05445 and HMPREF0737_RS05435.
- acyl carrier protein + Malonyl-CoA ⇌ CoA + Malonyl-[acyl-carrier protein] in the cytosol. Malonyl Coenzyme A-Acp Transacylase (EC 2.3.1.85), encoded by HMPREF0737_RS05450.
- O2 + Palmitoyl-CoA (n-C16:0CoA) + All-trans-Retinol → Retinyl Palmitate + CoA + H2O in the cytosol. Palmitoyl-CoA:retinol O-acyltransferase, encoded by HMPREF0737_RS00620 or WP_005504279.1.